EMBL GEMs Thioclava indica DT23 4: Inorganic Ion Transport and Metabolism
Organism: Thioclava indica DT23 4
30 reactions and 28 genes.
The model file names no subsystems; reactions are grouped by the subsystem or pathway that their identifiers have in BiGG, VMH, KEGG or MetaCyc, so a group may be only a fragment of its pathway.

1. Calcium / sodium antiporter (1:1) (CAt6pp)
   Calcium [cytosol] + Sodium [periplasm] <=> Sodium [cytosol] + Calcium [periplasm]
   Genes: WP_038132655.1

2. Chloride transport out via proton antiport (2:1) (periplasm) (CLt3_2pp)
   H+ [cytosol] + 2 Chloride [periplasm] => 2 Chloride [cytosol] + H+ [periplasm]

3. Copper (Cu+2) ABC transporter (periplasm) (CU2abcpp), EC 3.6.3.4
   ATP [cytosol] + Cu2+ [cytosol] + H2O [cytosol] => ADP [cytosol] + H+ [cytosol] + Phosphate [cytosol] + Cu2+ [periplasm]
   Genes: WP_051697326.1

4. Iron (III) transport via ABC system (periplasm to cytoplasm) (FE3abcpp), EC 3.6.3.30
   ATP [cytosol] + H2O [cytosol] + Fe3+ [periplasm] => ADP [cytosol] + Fe3+ [cytosol] + H+ [cytosol] + Phosphate [cytosol]
   Genes: WP_038129352.1 and WP_038131719.1 and WP_051696952.1

5. Fe-enterobactin transport via ABC system (periplasm) (FEENTERabcpp), EC 3.6.3.34
   ATP [cytosol] + H2O [cytosol] + Fe-enterobactin [periplasm] => ADP [cytosol] + Fe-enterobactin [cytosol] + H+ [cytosol] + Phosphate [cytosol]

6. Fe-enterobactin reduction (Fe(III)-unloading) (FEENTERR1)
   FADH2 + 2 Fe-enterobactin => 2 Enterochelin + FAD + 2 Fe2+ + 2 H+  (cytosol)

7. Iron (Fe+2) transport out via proton antiport (periplasm) (FE2t3pp)
   Fe2+ [cytosol] + H+ [periplasm] => H+ [cytosol] + Fe2+ [periplasm]
   Genes: WP_038131577.1

8. Iron (II) transport in via proton symport (periplasm) (FE2t2pp)
   Fe2+ [periplasm] + H+ [periplasm] => Fe2+ [cytosol] + H+ [cytosol]
   Genes: WP_051696983.1

9. Enterochelin transport (secretion periplasm) (FEENTERtex)
   Enterochelin [periplasm] + H+ [periplasm] => H+ [cytosol] + Enterochelin [extracellular space]
   Genes: WP_038132912.1

10. Magnesium (Mg+2) ABC transporter (ubtake, periplasm) (MG2uabcpp), EC 3.6.3.2
   ATP [cytosol] + H2O [cytosol] + Magnesium [periplasm] => ADP [cytosol] + H+ [cytosol] + Magnesium [cytosol] + Phosphate [cytosol]
   Genes: WP_038127605.1

11. Molybdate transport via ABC system (periplasm) (MOBDabcpp), EC 3.6.3.29
   ATP [cytosol] + H2O [cytosol] + Molybdate [periplasm] => ADP [cytosol] + H+ [cytosol] + Molybdate [cytosol] + Phosphate [cytosol]
   Genes: WP_038129886.1 and WP_038129889.1 and WP_038130015.1

12. Sodium transport out via proton antiport (cytoplasm to periplasm) (NAt3pp)
   Sodium [cytosol] + H+ [periplasm] => H+ [cytosol] + Sodium [periplasm]
   Genes: WP_038130116.1 or WP_051697069.1 or WP_081846861.1

13. Ammonia reversible transport (periplasm) (NH4tpp)
   Ammonium [periplasm] <=> Ammonium [cytosol]
   Genes: none (spontaneous)

14. Nickle (Ni+2) transport out via proton antiport (periplasm) (NI2t3pp)
   Nickel [cytosol] + H+ [periplasm] => H+ [cytosol] + Nickel [periplasm]
   Genes: WP_038130493.1 or WP_038131577.1 or WP_038132506.1

15. Nitrate transport in via nitrite antiport (periplasm) (NO3t7pp)
   Nitrite [cytosol] + Nitrate [periplasm] => Nitrate [cytosol] + Nitrite [periplasm]
   Genes: WP_038132046.1

16. NO transport (diffusion) (NOtpp)
   Nitric oxide [periplasm] <=> Nitric oxide [cytosol]
   Genes: none (spontaneous)

17. Salmochelin S4 Fe III transport via ABC system periplasm (SALCHS4FEabcpp)
   ATP [cytosol] + H2O [cytosol] + Salmochelin-S4-Fe-III [periplasm] => ADP [cytosol] + H+ [cytosol] + Phosphate [cytosol] + Salmochelin-S4-Fe-III [cytosol]

18. Salmochelin S4 Fe III reduction Fe III unloading (SALCHS4FER2)
   Reduced FMN + 2 Salmochelin-S4-Fe-III => 2 Fe2+ + FMN + 2 H+ + 2 Salmochelin-S4  (cytosol)

19. Salmochelin S4 transport secretion periplasm (SALCHS4tex)
   H+ [periplasm] + Salmochelin-S4 [periplasm] => H+ [cytosol] + Salmochelin-S4 [extracellular space]

20. Sulfate transport via ABC system (periplasm) (SULabcpp), EC 3.6.3.25
   ATP [cytosol] + H2O [cytosol] + Sulfate [periplasm] => ADP [cytosol] + H+ [cytosol] + Phosphate [cytosol] + Sulfate [cytosol]
   Genes: WP_038129886.1 and WP_038129889.1 and WP_038130015.1

21. Cadmium (Cd+2) transport out via proton antiport (periplasm) (CD2t3pp)
   Cadmium [cytosol] + H+ [periplasm] => H+ [cytosol] + Cadmium [periplasm]
   Genes: WP_038130493.1 or WP_038131577.1 or WP_038132506.1

22. Cadmium (+2) transport in via permease (no H+) (CD2tpp)
   Cadmium [periplasm] => Cadmium [cytosol]

23. Cobalt (Co+2) transport out via proton antiport (periplasm) (COBALT2t3pp)
   Co2+ [cytosol] + H+ [periplasm] => H+ [cytosol] + Co2+ [periplasm]
   Genes: WP_038130493.1 or WP_038131577.1 or WP_038132506.1

24. Cobalt transport in via permease (no H+) (COBALT2tpp)
   Co2+ [periplasm] => Co2+ [cytosol]

25. Potassium transport in via proton symport (periplasm) (Kt2pp)
   H+ [periplasm] + Potassium [periplasm] => H+ [cytosol] + Potassium [cytosol]
   Genes: WP_038131057.1 or (WP_038127539.1 and WP_038131057.1)

26. Potassium transport out via proton antiport (periplasm) (Kt3pp)
   Potassium [cytosol] + H+ [periplasm] => H+ [cytosol] + Potassium [periplasm]
   Genes: WP_038128618.1 or WP_051697069.1

27. Manganese (Mn+2) transport out via proton antiport (periplasm) (MN2t3pp)
   Mn2+ [cytosol] + H+ [periplasm] => H+ [cytosol] + Mn2+ [periplasm]
   Genes: WP_038130493.1 or WP_038131577.1 or WP_038132506.1

28. Manganese Mn2 transport via ABC system periplasm (MNabc_1), EC 3.6.3.35
   ATP [cytosol] + H2O [cytosol] + Mn2+ [periplasm] => ADP [cytosol] + H+ [cytosol] + Mn2+ [cytosol] + Phosphate [cytosol]
   Genes: WP_038132220.1 and WP_038132221.1 and WP_038132222.1 and WP_038132350.1

29. Zinc (Zn+2) transport out via proton antiport (periplasm) (ZN2t3pp)
   Zinc [cytosol] + H+ [periplasm] => H+ [cytosol] + Zinc [periplasm]
   Genes: WP_038130493.1 or WP_038131577.1 or WP_038132506.1

30. Zinc (Zn+2) transport via ABC system (periplasm) (ZNabcpp), EC 3.6.3.5
   ATP [cytosol] + H2O [cytosol] + Zinc [periplasm] => ADP [cytosol] + H+ [cytosol] + Phosphate [cytosol] + Zinc [cytosol]
   Genes: WP_038129798.1 and WP_038129801.1 and WP_038129803.1